EMBL GEMs Cesiribacter andamanensis AMV16: TCA cycle
Organism: Cesiribacter andamanensis AMV16
4 reactions and 7 genes.
The model file names no subsystems; reactions are grouped by the subsystem or pathway that their identifiers have in BiGG, VMH, KEGG or MetaCyc, so a group may be only a fragment of its pathway.

1. 2-oxoglutarate synthase (rev), EC 1.2.7.3
   2-Oxoglutarate + Coenzyme A + H+ + Oxidized ferredoxin -> CO2 + Succinyl-CoA + Reduced ferredoxin  (cytosol)
   Genes: WP_009195138.1 and WP_009195139.1

2. Pyruvate carboxylase, EC 6.4.1.1
   ATP + Bicarbonate + Pyruvate -> ADP + H+ + Oxaloacetate + Phosphate  (cytosol)
   Genes: WP_009194215.1 or WP_009196306.1

3. Pyruvate dehydrogenase (dihydrolipoamide dehydrogenase) reversible, EC 1.8.1.4
   Nicotinamide adenine dinucleotide + Dihydrolipoamide -> H+ + Nicotinamide adenine dinucleotide - reduced + Lipoamide  (cytosol)
   Genes: WP_009194227.1 or WP_009194411.1

4. Oxoglutarate dehydrogenase (lipoamide), EC 1.2.4.2
   2-Oxoglutarate + H+ + Lipoamide <-> CO2 + S Succinyldihydrolipoamide  (cytosol)
   Genes: WP_009194409.1

Genes: WP_009194409.1, WP_009195138.1, WP_009195139.1, WP_009194215.1, WP_009196306.1, WP_009194227.1, WP_009194411.1